# beta-Alanine metabolism - Pseudochrobactrum sp. XF203
KEGG pathway psxf00410
Organism: Pseudochrobactrum sp. XF203 (Prokaryotes > Bacteria > Alphaproteobacteria > Pseudochrobactrum)
Derived from the reference map by orthology, which does not show that the pathway is active here.
Class: Metabolism > Metabolism of other amino acids

## Pyrimidine degradation, uracil => beta-alanine, thymine => 3-aminoisobutanoate (module M00046, complete in this genome)
1) Uracil <=> 5,6-Dihydrouracil. 5,6-Dihydrouracil + NAD+ <=> Uracil + NADH + H+ (R00977, EC 1.3.1.1). Catalysed by dihydropyrimidine dehydrogenase (NAD+) subunit PreT: LDL70_01035; dihydropyrimidine dehydrogenase (NAD+) subunit PreA: preA (LDL70_01030).
2) 5,6-Dihydrouracil <=> 3-Ureidopropionate. 5,6-Dihydrouracil + H2O <=> 3-Ureidopropionate (R02269, EC 3.5.2.2). Catalysed by dihydropyrimidinase: hydA (LDL70_01015).
3) 3-Ureidopropionate <=> beta-Alanine. 3-Ureidopropionate + H2O <=> beta-Alanine + CO2 + Ammonia (R00905, EC 3.5.1.6). Catalysed by beta-ureidopropionase / N-carbamoyl-L-amino-acid hydrolase: LDL70_01020, LDL70_05740, LDL70_17570.
4) New starting compound: Thymine => (R)-5,6-Dihydrothymine. (R)-5,6-Dihydrothymine + NAD+ <=> Thymine + NADH + H+ (R11026, EC 1.3.1.1). Catalysed by dihydropyrimidine dehydrogenase (NAD+) subunit PreT: LDL70_01035; dihydropyrimidine dehydrogenase (NAD+) subunit PreA: preA.
5) (R)-5,6-Dihydrothymine => (R)-3-Ureidoisobutyrate. (R)-5,6-Dihydrothymine + H2O <=> (R)-3-Ureidoisobutyrate (R03055, EC 3.5.2.2). Catalysed by dihydropyrimidinase: hydA.
6) (R)-3-Ureidoisobutyrate => (R)-3-Amino-2-methylpropanoate. (R)-3-Ureidoisobutyrate + H2O <=> (R)-3-Amino-2-methylpropanoate + CO2 + Ammonia (R04666, EC 3.5.1.6). Catalysed by beta-ureidopropionase / N-carbamoyl-L-amino-acid hydrolase: LDL70_01020, LDL70_05740, LDL70_17570.

## Further reactions
  Propenoyl-CoA <=> 3-Hydroxypropionyl-CoA. 3-Hydroxypropionyl-CoA <=> Propenoyl-CoA + H2O (R03045, EC 4.2.1.17). Catalysed by enoyl-CoA hydratase: LDL70_01485, LDL70_15730; 3-hydroxyacyl-CoA dehydrogenase / enoyl-CoA hydratase / 3-hydroxybutyryl-CoA epimerase: LDL70_02640.
  3-Oxopropanoate => Acetyl-CoA. 3-Oxopropanoate + CoA + NAD+ <=> Acetyl-CoA + CO2 + NADH + H+ (R00705, EC 1.2.1.18, 1.2.1.27). Catalysed by malonate-semialdehyde dehydrogenase (acetylating) / methylmalonate-semialdehyde dehydrogenase: LDL70_13785.
  3-Oxopropanoate => Acetyl-CoA. 3-Oxopropanoate + CoA + NADP+ <=> Acetyl-CoA + CO2 + NADPH + H+ (R00706, EC 1.2.1.18). Catalysed by malonate-semialdehyde dehydrogenase (acetylating) / methylmalonate-semialdehyde dehydrogenase: LDL70_13785.
  3-Oxopropanoate <=> beta-Alanine. L-Alanine + 3-Oxopropanoate <=> Pyruvate + beta-Alanine (R00907, EC 2.6.1.18). Catalysed by beta-alanine--pyruvate transaminase: LDL70_01195.
  beta-Alanine => Pantothenate. ATP + (R)-Pantoate + beta-Alanine <=> AMP + Diphosphate + Pantothenate (R02473, EC 6.3.2.1). Catalysed by pantoate--beta-alanine ligase: panC (LDL70_04475).
  3-Aminopropanal => beta-Alanine. 3-Aminopropanal + NAD+ + H2O <=> beta-Alanine + NADH + H+ (R00904, EC 1.2.1.3). Catalysed by aldehyde dehydrogenase (NAD+): LDL70_01495, LDL70_17205, LDL70_17330.
  4-Aminobutyraldehyde => 4-Aminobutanoate. 4-Aminobutyraldehyde + NAD+ + H2O <=> 4-Aminobutanoate + NADH + H+ (R02549, EC 1.2.1.3). Catalysed by aldehyde dehydrogenase (NAD+): LDL70_01495, LDL70_17205, LDL70_17330.

## Modules complete in this genome
  Pyrimidine degradation, uracil => beta-alanine, thymine => 3-aminoisobutanoate (M00046)
